# Protein translocation > chloroplast

Organism: Selaginella moellendorffii
Source: MapMan bin assignment (PLAZA 5.0)

Protein translocation > chloroplast > outer envelope insertion system (1):
SMO228G0133

Protein translocation > chloroplast > outer envelope TOC translocation system (6):
- SMO117G0210
- SMO117G0224
- SMO143G0194
- SMO184G0008
- SMO197G0055
- SMO340G0290

Protein translocation > chloroplast > inner envelope TIC translocation system (13):
SMO116G0041, SMO146G0207, SMO147G0057, SMO147G0211, SMO259G0017, SMO347G0057, SMO347G0592, SMO356G0248, SMO356G0491, SMO358G0281, SMO364G0439, SMO367G0099, SMO367G0370

Protein translocation > chloroplast > inner envelope Sec2 post-import insertion system (5):
SMO167G0049, SMO275G0046, SMO347G0291, SMO367G0256, SMO367G0470

Protein translocation > chloroplast > thylakoid membrane Sec1 translocation system (3):
- SMO147G0170
- SMO358G0357
- SMO228G0092

Protein translocation > chloroplast > thylakoid membrane Tat translocation system (3):
SMO119G0095 SMO223G0008 SMO174G0006

Protein translocation > chloroplast > thylakoid membrane SRP insertion system (6):
- SMO118G0269
- SMO137G0373
- SMO196G0258
- SMO356G0244
- SMO364G0299
- SMO364G0386

Identifier: 23.1
Parent bin: Protein translocation
Child terms with annotated genes: Protein translocation > chloroplast > outer envelope insertion system (1); Protein translocation > chloroplast > outer envelope TOC translocation system (6); Protein translocation > chloroplast > inner envelope TIC translocation system (13); Protein translocation > chloroplast > inner envelope Sec2 post-import insertion system (5); Protein translocation > chloroplast > thylakoid membrane Sec1 translocation system (3); Protein translocation > chloroplast > thylakoid membrane Tat translocation system (3); Protein translocation > chloroplast > thylakoid membrane SRP insertion system (6)
